Organism: Glycine max
Source: MapMan bin assignment (PLAZA 5.0)

Genes assigned to this bin (5):
LOC100778289, LOC100782362, LOC100785539, LOC100788186, LOC100798663

MapMan bin: Secondary metabolism > terpenoids > isoprenyl diphosphate biosynthesis > isoprenyl diphosphate synthase (IDS)
Identifier: 9.1.3.3
Parent bin: Secondary metabolism > terpenoids > isoprenyl diphosphate biosynthesis
